Adenosylcobalamin biosynthesis in Spirilliplanes yamanashiensis

Class: Cofactor biosynthesis. Proteins placed by automatic annotation (unreviewed entries).

Sub-pathway: cob(II)yrinate a,c-diamide from precorrin-2 (aerobic route)
Step 9 of 10: hydrogenobyrinic acid a,c-diamide synthase (glutamine-hydrolyzing) (EC 6.3.5.9). Genes: cobB_1 (Sya03_39190, A0A8J3YAY0)
  hydrogenobyrinate + 2 L-glutamine + 2 ATP + 2 H2O = hydrogenobyrinate a,c-diamide + 2 L-glutamate + 2 ADP + 2 phosphate + 2 H(+) [RHEA:12544]

Sub-pathway: adenosylcobalamin from cob(II)yrinate a,c-diamide
Step 2 of 7: corrinoid adenosyltransferase (EC 2.5.1.17). Genes: Sya03_06250 (A0A8J4DHD9)
  2 cob(II)yrinate a,c diamide + reduced [electron-transfer flavoprotein] + 2 ATP = 2 adenosylcob(III)yrinate a,c-diamide + 2 triphosphate + oxidized [electron-transfer flavoprotein] + 3 H(+) [RHEA:11528]
  2 cob(II)alamin + reduced [electron-transfer flavoprotein] + 2 ATP = 2 adenosylcob(III)alamin + 2 triphosphate + oxidized [electron-transfer flavoprotein] + 3 H(+) [RHEA:28671]
Step 5 of 7: adenosylcobinamide-phosphate guanylyltransferase (EC 2.7.7.62); adenosylcobinamide kinase (EC 2.7.1.156). Genes: Sya03_28740 (A0A8J4DIW5)
  adenosylcob(III)inamide phosphate + GTP + H(+) = adenosylcob(III)inamide-GDP + diphosphate [RHEA:22712]
  adenosylcob(III)inamide + ATP = adenosylcob(III)inamide phosphate + ADP + H(+) [RHEA:15769]
  adenosylcob(III)inamide + GTP = adenosylcob(III)inamide phosphate + GDP + H(+) [RHEA:15765]
Step 7 of 7: adenosylcobinamide-GDP ribazoletransferase (EC 2.7.8.26). Genes: cobS (Sya03_28750, A0A8J4DJR6)
  alpha-ribazole + adenosylcob(III)inamide-GDP = adenosylcob(III)alamin + GMP + H(+) [RHEA:16049]
  alpha-ribazole 5'-phosphate + adenosylcob(III)inamide-GDP = adenosylcob(III)alamin 5'-phosphate + GMP + H(+) [RHEA:23560]

Not placed at a step:
Other members. Genes: cobI (Sya03_21810, A0A8J3Y7K7), cobH (Sya03_21800, A0A8J3Y7R2), cobQ (Sya03_52530, A0A8J3YC01), cobD (Sya03_52520, A0A8J3YDD7), Sya03_21840 (A0A8J4DI82), cobL (Sya03_21860, A0A8J4DIY8), cobM (Sya03_21850, A0A8J4DJ33)
